# Exoc3
Organism: Mus musculus (translated from human by orthology)
Identifier: Q6KAR6
Protein name: Exocyst complex component 3

Regulation collected from pathway and interaction resources:
1. Binding partners, no direction known: Exoc2 [HINT, HPRD; PMID 14525976, 33961781]; Exoc4 [HINT, InnateDB; PMID 17018283, 33961781]